Metabolic network misc_iNJ661m of Mycobacterium tuberculosis (strain ATCC 25618 / H37Rv): one group of reactions.

- Prephenate dehydrogenase (PPND): NAD(+) + prephenate => NADH + CO2 + 3-(4-hydroxyphenyl)pyruvate [cytoplasm]. Genes: tyrA
- Precorrin-6A reductase (PC6AR): Precorrin 6A + NADPH => NADP(+) + precorrin-6B [cytoplasm]. Genes: cobK
- UDP-N-acetylenolpyruvoylglucosamine reductase (UAPGR): NADPH + H(+) + UDP-N-acetyl-3-O-(1-carboxyvinyl)-alpha-D-glucosamine => UDP-N-acetyl-alpha-D-muramate + NADP(+) [cytoplasm]. Genes: murB
- Precorrin-6A reductase (CPC6R): NADPH + Cobalt-precorrin 6 => NADP(+) + precorrin-6B [cytoplasm]. Genes: cobK
- FRD (FRD/SUCD1i): FADH2 + 2 H(+) + fumarate <=> FAD + succinate [cytoplasm]. Genes: (frdA and frdB and frdC and frdD) or (sdhD and sdhA and sdhB and sdhC) or (sdhD and sdhA and Rv0247c and sdhC) or (sdhD and sdhA and Rv0248c and sdhC)
- Protoporphyrinogen oxidase (aerobic) (PPPGO): 2 protoporphyrinogen IX + 3 O2 => 2 protoporphyrin IX + 6 H2O [cytoplasm]. Genes: hemY
- Sirohydrochlorin dehydrogenase (NAD) (SHCHD2): NAD(+) + Dihydrosirohydrochlorin => NADH + 2 H(+) + sirohydrochlorin [cytoplasm]. Genes: cysG
- FRD5 (FRD5): ubiquinol-8 + fumarate <=> ubiquinone-8 + succinate [cytoplasm]. Genes: frdA and frdB and frdC and frdD
- Coproporphyrinogen oxidase (O2 required) (CPPPGO): 2 H(+) + O2 + coproporphyrinogen III => 2 CO2 + protoporphyrinogen IX + 2 H2O [cytoplasm]. Genes: hemN
- Fumarate reductase (FRD3): 2-demethylmenaquinone-8 + succinate <=> 2-demethylmenaquinol-8 + fumarate [cytoplasm]. Genes: (sdhD and sdhA and sdhB and sdhC) or (sdhD and sdhA and Rv0247c and sdhC) or (sdhD and sdhA and Rv0248c and sdhC)

Group: Oxidoreductases: acting on the CH-CH group of donors (EC 1.3)
